Methionine biosynthesis in Ignavibacteriales bacterium

Genome GCA_015709675.1 (Other_Bacteria); 5 of 10 orthologous groups present.

- MetC, Cystathionine gamma-synthase (COG0626; EC 2.5.1.48): HRU80_03035 (QOJ27898.1, 400 aa), HRU80_03950 (QOJ28070.1, 407 aa), HRU80_08870 (QOJ28985.1, 377 aa)
- MET2, Homoserine O-acetyltransferase (COG2021; EC 2.3.1.31): HRU80_05505 (QOJ28360.1, 353 aa)
- MetH1, Methionine synthase I (cobalamin-dependent), methyltransferase domain (COG0646; EC 2.1.1.13): HRU80_03690 (QOJ28022.1, 1232 aa), HRU80_08790 (QOJ28970.1, 294 aa)
- MetH2, Methionine synthase I, cobalamin-binding domain (COG1410; EC 2.1.1.13): HRU80_03690 (QOJ28022.1, 1232 aa)
- MetK, S-adenosylmethionine synthetase (COG0192; EC 2.5.1.6): HRU80_06020 (QOJ28449.1, 380 aa)
Not found in this genome: ThrA (COG0460), MetA (COG1897), MET17 (COG2873), MetE (COG0620), MetK2 (COG1812)
